A KEGG organism pathway
Organism: Salinigranum rubrum (Prokaryotes > Archaea > Methanobacteriota > Salinigranum)
Derived from the reference map by orthology, which does not show that the pathway is active here.

## Reaction sequence 1 (genes listed for only part of it)
1) L-Glutamate => LysW-L-glutamate. L-Glutamate + alpha-Aminoadipate carrier protein LysW + ATP <=> LysW-L-glutamate + ADP + Orthophosphate (R10929, EC 6.3.2.60). Catalysed by glutamate---[amino group carrier protein] ligase: lysX (C2R22_20780).
2) LysW-L-glutamate => LysW-L-glutamyl 5-phosphate. LysW-L-glutamate + ATP <=> LysW-L-glutamyl 5-phosphate + ADP (R10930, EC 2.7.2.19). Catalysed by [amino group carrier protein]-L-2-aminoadipate/L-glutamate 6-kinase: C2R22_20790.
3) LysW-L-glutamyl 5-phosphate => LysW-L-glutamate 5-semialdehyde. Reaction R10931. No gene is listed for this step.
4) LysW-L-glutamate 5-semialdehyde => LysW-L-ornithine. LysW-L-glutamate 5-semialdehyde + L-Glutamate <=> LysW-L-ornithine + 2-Oxoglutarate (R10932, EC 2.6.1.-). Catalysed by [amino-group carrier protein]-gamma-(L-lysyl/L-ornithyl)-L-glutamate aminotransferase: C2R22_20795.
5) LysW-L-ornithine => L-Ornithine. LysW-L-ornithine + H2O <=> L-Ornithine + alpha-Aminoadipate carrier protein LysW (R10933, EC 3.5.1.132). Catalysed by [amino group carrier protein]-lysine/ornithine hydrolase: C2R22_20800.

## Reaction sequence 2 (genes listed for only part of it)
1) Ammonia => L-Glutamine. ATP + L-Glutamate + Ammonia <=> ADP + Orthophosphate + L-Glutamine (R00253, EC 6.3.1.2). Catalysed by glutamine synthetase: glnA (C2R22_19245).
2) L-Glutamine => Carbamoyl phosphate. 2 ATP + L-Glutamine + HCO3- + H2O <=> 2 ADP + Orthophosphate + L-Glutamate + Carbamoyl phosphate (R00575, EC 6.3.5.5). Catalysed by carbamoyl-phosphate synthase large subunit: C2R22_16480; carbamoyl-phosphate synthase small subunit: C2R22_14365.
3) Carbamoyl phosphate => L-Citrulline. Carbamoyl phosphate + L-Ornithine <=> Orthophosphate + L-Citrulline (R01398, EC 2.1.3.3). Catalysed by ornithine carbamoyltransferase: argF (C2R22_20805).
4) L-Citrulline => N-(L-Arginino)succinate. Reaction R01954. No gene is listed for this step.
5) N-(L-Arginino)succinate => L-Arginine. N-(L-Arginino)succinate <=> Fumarate + L-Arginine (R01086, EC 4.3.2.1). Catalysed by argininosuccinate lyase: argH (C2R22_20770).
6) L-Arginine => CO2 + Ammonia. Reaction R13308. No gene is listed for this step.

## Further reactions
L-Glutamate => N-Acetyl-L-glutamate. Acetyl-CoA + L-Glutamate <=> CoA + N-Acetyl-L-glutamate (R00259, EC 2.3.1.1). Catalysed by amino-acid N-acetyltransferase: C2R22_06735.
N-Acetyl-L-citrulline => L-Citrulline. N-Acetyl-L-citrulline + H2O <=> Acetate + L-Citrulline (R09107, EC 3.5.1.16). Catalysed by acetylornithine deacetylase: C2R22_00860, C2R22_01860, C2R22_18260.
N-Acetylornithine => L-Ornithine. N-Acetylornithine + H2O <=> Acetate + L-Ornithine (R00669, EC 3.5.1.16). Catalysed by acetylornithine deacetylase: C2R22_00860, C2R22_01860, C2R22_18260.
L-Arginine => L-Ornithine + Urea. L-Arginine + H2O <=> L-Ornithine + Urea (R00551, EC 3.5.3.1). Catalysed by arginase: rocF (C2R22_09540), C2R22_12955.
L-Glutamate <=> Ammonia. L-Glutamate + NAD+ + H2O <=> 2-Oxoglutarate + Ammonia + NADH + H+ (R00243, EC 1.4.1.3). Catalysed by glutamate dehydrogenase (NAD(P)+): C2R22_00570, C2R22_08940.
L-Glutamate <=> Ammonia. L-Glutamate + NADP+ + H2O <=> 2-Oxoglutarate + Ammonia + NADPH + H+ (R00248, EC 1.4.1.3). Catalysed by glutamate dehydrogenase (NAD(P)+): C2R22_00570, C2R22_08940.
L-Glutamine => Ammonia. L-Glutamine + H2O <=> L-Glutamate + Ammonia (R00256, EC 3.5.1.2, 6.3.5.5). Catalysed by carbamoyl-phosphate synthase large subunit: C2R22_16480; carbamoyl-phosphate synthase small subunit: C2R22_14365; phosphoribosylformylglycinamidine synthase subunit PurQ / glutaminase: C2R22_18200.
Urea => Ammonia + HCO3-. Urea + 2 H2O <=> HCO3- + 2 Ammonia (R13420, EC 3.5.1.5). Catalysed by urease subunit alpha: ureC (C2R22_00190); urease subunit gamma: C2R22_00185.
2-Oxoglutarate => L-Glutamate. L-Aspartate + 2-Oxoglutarate <=> Oxaloacetate + L-Glutamate (R00355, EC 2.6.1.1). Catalysed by aspartate aminotransferase: C2R22_04050, C2R22_06190, C2R22_09780, C2R22_15600, C2R22_04405.

## Other genes on the map
lysW (C2R22_20775): lysine biosynthesis protein LysW [K05826]

The pathway described above: Arginine biosynthesis - Salinigranum rubrum
KEGG pathway srub00220
Class: Metabolism > Amino acid metabolism
